# Aminoacyl-tRNA biosynthesis - Polymorphum gilvum
KEGG pathway pgv00970
Organism: Polymorphum gilvum (Prokaryotes > Bacteria > Alphaproteobacteria > Polymorphum)
Genes are placed on KEGG's reference pathway by orthology. The organism may not use every step.
Class: Genetic Information Processing > Translation

## Reactions
* L-Tyrosine => L-Tyrosyl-tRNA(Tyr). ATP + L-Tyrosine + tRNA(Tyr) <=> AMP + Diphosphate + L-Tyrosyl-tRNA(Tyr) (R02918, EC 6.1.1.1). Catalysed by tyrosyl-tRNA synthetase: tyrS (SL003B_2057), SL003B_3373.
* L-Alanine => L-Alanyl-tRNA. ATP + L-Alanine + tRNA(Ala) <=> AMP + Diphosphate + L-Alanyl-tRNA (R03038, EC 6.1.1.7). Catalysed by alanyl-tRNA synthetase: alaS (SL003B_1561).
* L-Arginine => L-Arginyl-tRNA(Arg). ATP + L-Arginine + tRNA(Arg) <=> AMP + Diphosphate + L-Arginyl-tRNA(Arg) (R03646, EC 6.1.1.19). Catalysed by arginyl-tRNA synthetase: argS (SL003B_2346).
* L-Asparaginyl-tRNA(Asn) => L-Aspartyl-tRNA(Asn). L-Asparaginyl-tRNA(Asn) + L-Glutamate + Orthophosphate + ADP <=> L-Aspartyl-tRNA(Asn) + L-Glutamine + ATP + H2O (R04212, EC 6.3.5.6). Catalysed by aspartyl-tRNA(Asn)/glutamyl-tRNA(Gln) amidotransferase subunit A: gatA (SL003B_2617); aspartyl-tRNA(Asn)/glutamyl-tRNA(Gln) amidotransferase subunit B: gatB (SL003B_2607); aspartyl-tRNA(Asn)/glutamyl-tRNA(Gln) amidotransferase subunit C: gatC (SL003B_2618).
* L-Cysteine => L-Cysteinyl-tRNA(Cys). ATP + L-Cysteine + tRNA(Cys) <=> AMP + Diphosphate + L-Cysteinyl-tRNA(Cys) (R03650, EC 6.1.1.16). Catalysed by cysteinyl-tRNA synthetase: cysS (SL003B_2739).
* Glutaminyl-tRNA => L-Glutamyl-tRNA(Gln). Glutaminyl-tRNA + L-Glutamate + Orthophosphate + ADP <=> L-Glutamyl-tRNA(Gln) + L-Glutamine + ATP + H2O (R03905, EC 6.3.5.7). Catalysed by aspartyl-tRNA(Asn)/glutamyl-tRNA(Gln) amidotransferase subunit A: gatA; aspartyl-tRNA(Asn)/glutamyl-tRNA(Gln) amidotransferase subunit B: gatB; aspartyl-tRNA(Asn)/glutamyl-tRNA(Gln) amidotransferase subunit C: gatC.
* Glycine => Glycyl-tRNA(Gly). ATP + Glycine + tRNA(Gly) <=> AMP + Diphosphate + Glycyl-tRNA(Gly) (R03654, EC 6.1.1.14). Catalysed by glycyl-tRNA synthetase alpha chain: glyQ (SL003B_3343); glycyl-tRNA synthetase beta chain: SL003B_3340.
* L-Histidine => L-Histidyl-tRNA(His). ATP + L-Histidine + tRNA(His) <=> AMP + Diphosphate + L-Histidyl-tRNA(His) (R03655, EC 6.1.1.21). Catalysed by histidyl-tRNA synthetase: hisS (SL003B_3466).
* L-Isoleucine => L-Isoleucyl-tRNA(Ile). ATP + L-Isoleucine + tRNA(Ile) <=> AMP + Diphosphate + L-Isoleucyl-tRNA(Ile) (R03656, EC 6.1.1.5). Catalysed by isoleucyl-tRNA synthetase: SL003B_3445.
* L-Leucine => L-Leucyl-tRNA. ATP + L-Leucine + tRNA(Leu) <=> AMP + Diphosphate + L-Leucyl-tRNA (R03657, EC 6.1.1.4). Catalysed by leucyl-tRNA synthetase: leuS (SL003B_0083).
* L-Lysine => L-Lysyl-tRNA. ATP + L-Lysine + tRNA(Lys) <=> AMP + Diphosphate + L-Lysyl-tRNA (R03658, EC 6.1.1.6). Catalysed by lysyl-tRNA synthetase, class I: lysK (SL003B_3259).
* L-Methionine => L-Methionyl-tRNA. ATP + L-Methionine + tRNA(Met) <=> AMP + Diphosphate + L-Methionyl-tRNA (R03659, EC 6.1.1.10). Catalysed by methionyl-tRNA synthetase: SL003B_2282.
* L-Methionyl-tRNA + 10-Formyltetrahydrofolate <=> Tetrahydrofolate + N-Formylmethionyl-tRNA (R03940, EC 2.1.2.9). Catalysed by methionyl-tRNA formyltransferase: fmt (SL003B_3651).
* L-Phenylalanine => L-Phenylalanyl-tRNA(Phe). ATP + L-Phenylalanine + tRNA(Phe) <=> AMP + Diphosphate + L-Phenylalanyl-tRNA(Phe) (R03660, EC 6.1.1.20). Catalysed by phenylalanyl-tRNA synthetase alpha chain: SL003B_3738; phenylalanyl-tRNA synthetase beta chain: pheT (SL003B_3740).
* L-Proline => L-Prolyl-tRNA(Pro). ATP + L-Proline + tRNA(Pro) <=> AMP + Diphosphate + L-Prolyl-tRNA(Pro) (R03661, EC 6.1.1.15). Catalysed by prolyl-tRNA synthetase: SL003B_2088.
* L-Serine => L-Seryl-tRNA(Ser). ATP + L-Serine + tRNA(Ser) <=> AMP + Diphosphate + L-Seryl-tRNA(Ser) (R03662, EC 6.1.1.11). Catalysed by seryl-tRNA synthetase: serS (SL003B_2198).
* L-Threonine => L-Threonyl-tRNA(Thr). ATP + L-Threonine + tRNA(Thr) <=> AMP + Diphosphate + L-Threonyl-tRNA(Thr) (R03663, EC 6.1.1.3). Catalysed by threonyl-tRNA synthetase: thrS (SL003B_1646).
* L-Tryptophan => L-Tryptophanyl-tRNA(Trp). ATP + L-Tryptophan + tRNA(Trp) <=> AMP + Diphosphate + L-Tryptophanyl-tRNA(Trp) (R03664, EC 6.1.1.2). Catalysed by tryptophanyl-tRNA synthetase: trpS (SL003B_4247).
* L-Valine => L-Valyl-tRNA(Val). ATP + L-Valine + tRNA(Val) <=> AMP + Diphosphate + L-Valyl-tRNA(Val) (R03665, EC 6.1.1.9). Catalysed by valyl-tRNA synthetase: valS (SL003B_2040).
* L-Aspartate => L-Aspartyl-tRNA(Asp). tRNA(Asp) + L-Aspartate + ATP <=> L-Aspartyl-tRNA(Asp) + Diphosphate + AMP (R05577, EC 6.1.1.12). Catalysed by aspartyl-tRNA synthetase: aspS (SL003B_2377).
* L-Glutamate => L-Glutamyl-tRNA(Glu). tRNA(Glu) + L-Glutamate + ATP <=> L-Glutamyl-tRNA(Glu) + Diphosphate + AMP (R05578, EC 6.1.1.17). Catalysed by glutamyl-tRNA synthetase: SL003B_2747, gltX (SL003B_2108).
* L-Serine => L-Seryl-tRNA(Sec). ATP + L-Serine + tRNA(Sec) <=> AMP + Diphosphate + L-Seryl-tRNA(Sec) (R08218, EC 6.1.1.11). Catalysed by seryl-tRNA synthetase: serS.
* L-Seryl-tRNA(Sec) => L-Selenocysteinyl-tRNA(Sec). L-Seryl-tRNA(Sec) + Selenophosphoric acid <=> L-Selenocysteinyl-tRNA(Sec) + Orthophosphate (R08219, EC 2.9.1.1). Catalysed by L-seryl-tRNA(Ser) seleniumtransferase: SL003B_1283.

## Other genes on the map
* SL003B_t050: tRNA-Ala [K14218]
* SL003B_t002: tRNA-Ala [K14218]
* SL003B_t008: tRNA-Ala [K14218]
* SL003B_t011: tRNA-Ala [K14218]
* SL003B_t028: tRNA-Arg [K14219]
* SL003B_t046: tRNA-Arg [K14219]
* SL003B_t005: tRNA-Arg [K14219]
* SL003B_t001: tRNA-Arg [K14219]
* SL003B_t029: tRNA-Asn [K14220]
* SL003B_t033: tRNA-Asp [K14221]
* SL003B_t034: tRNA-Asp [K14221]
* SL003B_t030: tRNA-Cys [K14222]
* SL003B_t037: tRNA-Gln [K14223]
* SL003B_t040: tRNA-Gln [K14223]
* SL003B_t014: tRNA-Glu [K14224]
* SL003B_t026: tRNA-Glu [K14224]
* SL003B_t003: tRNA-Gly [K14225]
* SL003B_t044: tRNA-Gly [K14225]
* SL003B_t022: tRNA-Gly [K14225]
* SL003B_t045: tRNA-His [K14226]
* SL003B_t007: tRNA-Ile [K14227]
* SL003B_t010: tRNA-Ile [K14227]
* SL003B_t048: tRNA-Leu [K14228]
* SL003B_t006: tRNA-Leu [K14228]
* SL003B_t019: tRNA-Leu [K14228]
* SL003B_t024: tRNA-Leu [K14228]
* SL003B_t031: tRNA-Leu [K14228]
* SL003B_t036: tRNA-Lys [K14229]
* SL003B_t018: tRNA-Lys [K14229]
* SL003B_t009: tRNA-Met [K14230]
* SL003B_t012: tRNA-Met [K14230]
* SL003B_t015: tRNA-Met [K14230]
* SL003B_t016: tRNA-Met [K14230]
* SL003B_t042: tRNA-Phe [K14231]
* SL003B_t025: tRNA-Pro [K14232]
* SL003B_t027: tRNA-Pro [K14232]
* SL003B_t041: tRNA-Pro [K14232]
* SL003B_t047: tRNA-Ser [K14233]
* SL003B_t049: tRNA-Ser [K14233]
* SL003B_t035: tRNA-Ser [K14233]
* SL003B_t038: tRNA-Ser [K14233]
* SL003B_t043: tRNA-Thr [K14234]
* SL003B_t020: tRNA-Thr [K14234]
* SL003B_t004: tRNA-Thr [K14234]
* SL003B_t023: tRNA-Trp [K14235]
* SL003B_t021: tRNA-Tyr [K14236]
* SL003B_t039: tRNA-Val [K14237]
* SL003B_t032: tRNA-Val [K14237]
* SL003B_t013: tRNA-Val [K14237]
* SL003B_t017: tRNA-Sec [K14238]
